Protoheme biosynthesis in Brachybacterium nesterenkovii

Class: Porphyrin-containing compound metabolism. Proteins placed by automatic annotation (unreviewed entries).

Member: coproporphyrin ferrochelatase (EC 4.99.1.9). Genes: cpfC (FM110_01960, A0A1X6WTQ2), FM110_10465 (A0A1X6X4E8)
  Fe-coproporphyrin III + 2 H(+) = coproporphyrin III + Fe(2+) [RHEA:49572]
